Organism: Homo sapiens

Predicted complexes listed under this subunit:
AQR, [this subunit], XAB2, ISY1, PPIE [hu.MAP2]
AQR, CDC40, BUD31, KIAA1143, [this subunit] [hu.MAP3]
AQR, DHX8, ZNF830, [this subunit], XAB2, PPIE [hu.MAP]
DHX8, KANSL1, MYPN, [this subunit], DENND2D [Havugimana2012]
SLU7, DHX8, RAB43, C1orf52, CACTIN, ZNF830, NUDCD1, [this subunit], STEEP1 [hu.MAP]
AQR, SLU7, DHX8, RAB43, C1orf52, CCDC12, ZNF830, [this subunit], XAB2, PPIE [hu.MAP]
AQR, SLU7, DHX8, RAB43, CCDC12, CACTIN, ZNF830, GPATCH1, [this subunit], DHX35, XAB2, PPIE [hu.MAP]

Subunit: CRNKL1